Organism: Ananas comosus
Source: MapMan bin assignment (PLAZA 5.0)

SNF1-related SnRK1 complex (19):
- Aco001549
- Aco001734
- Aco005906
- Aco006649
- Aco006820
- Aco007281
- Aco009876
- Aco010202
- Aco010407
- Aco017791
- Aco019258
- Aco023419
- Aco024571
- LOC109708873 (SNF1-related protein kinase catalytic subunit alpha KIN10-like)
- LOC109709047 (sucrose nonfermenting 4-like protein)
- LOC109709545 (SNF1-related protein kinase regulatory subunit beta-1-like)
- LOC109717641 (SNF1-related protein kinase regulatory subunit gamma-1-like)
- LOC109720972 (SNF1-related protein kinase regulatory subunit beta-2)
- LOC109726674 (SNF1-related protein kinase regulatory subunit gamma-1-like)

SNF1-related (6):
Aco003225 Aco004065 Aco004925 Aco007887 Aco011646 Aco017707

SNF1-related (16):
LOC109716556, Aco015525, LOC109724035, Aco021653, Aco002215, Aco007507, Aco004323, LOC109705783, Aco014260, LOC109716466, LOC109719368, LOC109719061, LOC109709018, LOC109706658, Aco008201, Aco006700

Subgroup 4 (17):
- Aco011911
- LOC109708156 (calcium-dependent protein kinase 12)
- Aco009208
- Aco002197
- LOC109723304 (calcium-dependent protein kinase 29-like)
- LOC109712578 (calcium-dependent protein kinase 10-like)
- LOC109715490 (calcium-dependent protein kinase 18-like)
- Aco006066
- LOC109715480 (calcium-dependent protein kinase 20-like)
- LOC109713824 (calcium-dependent protein kinase 29-like)
- Aco009035
- Aco017451
- Aco007047
- Aco022369
- Aco008755
- LOC109723030 (calcium-dependent protein kinase 28-like)
- LOC109727855 (calcium-dependent protein kinase 2-like)

Subgroup 5 (6):
- Aco007586
- Aco004026
- LOC109724176 (calcium/calmodulin-dependent serine/threonine-protein kinase 1-like)
- LOC109728539 (CDPK-related kinase 3-like)
- LOC109727459 (CDPK-related kinase 3-like)
- LOC109708703 (CDPK-related kinase 1-like)

Subgroup 6 (2):
Aco022525, LOC109705502

PEP carboxylase (1):
Aco010095

Subgroup 8 (1):
- LOC109719830 (calcium and calcium/calmodulin-dependent serine/threonine-protein kinase-like)

MapMan bin: Protein modification > phosphorylation > CAMK protein kinase superfamily
Identifier: 18.4.5
Parent bin: Protein modification > phosphorylation
Child terms with annotated genes: Protein modification > phosphorylation > CAMK protein kinase superfamily > SNF1-related SnRK1 kinase complex (19); Protein modification > phosphorylation > CAMK protein kinase superfamily > SNF1-related protein kinase (SnRK2) (6); Protein modification > phosphorylation > CAMK protein kinase superfamily > SNF1-related protein kinase (SnRK3) (16); Protein modification > phosphorylation > CAMK protein kinase superfamily > protein kinase (CDPK) (17); Protein modification > phosphorylation > CAMK protein kinase superfamily > protein kinase (CRK) (6); Protein modification > phosphorylation > CAMK protein kinase superfamily > protein kinase (PEPRK) (2); Protein modification > phosphorylation > CAMK protein kinase superfamily > PEP carboxylase kinase (PPCK) (1); Protein modification > phosphorylation > CAMK protein kinase superfamily > protein kinase (CCaMK) (1)
